Propanoate degradation in Humibacter ginsenosidimutans

Class: Organic acid metabolism. Proteins placed by automatic annotation (unreviewed entries).

Member: methylisocitrate lyase (EC 4.1.3.30). Genes: prpB (FPZ11_05690, A0A5B8M991)
  (2S,3R)-3-hydroxybutane-1,2,3-tricarboxylate = pyruvate + succinate [RHEA:16809]
Member: 3-isopropylmalate dehydratase (EC 4.2.1.33). Genes: leuC (FPZ11_04410, A0A5B8M3F2)
  (2R,3S)-3-isopropylmalate = (2S)-2-isopropylmalate [RHEA:32287]
